Cationic antimicrobial peptide (CAMP) resistance - Rhizobium tumorigenes
KEGG pathway rtu01503
Organism: Rhizobium tumorigenes (Prokaryotes > Bacteria > Alphaproteobacteria > Rhizobium)
Genes are placed on KEGG's reference pathway by orthology. The organism may not use every step.
Class: Human Diseases > Drug resistance: antimicrobial

Cationic antimicrobial peptides (CAMPs) play an important role in host defense against microbial infection and are key components of the innate immune response. These are found among all classes of life ranging from prokaryotes to humans. In addition to the natural peptides, thousands of synthetic variants have been produced. CAMPs weaken the integrity of the bacterial inner and outer membranes and subsequently kill bacterial cells. On the other hand, bacteria have developed a number of mechanisms against CAMPs. These resistance mechanisms include decreased affinity to CAMPs by substitution of anionic cell surface constituents with cationic molecules; biosynthesis and crosslinking of cell envelope components; external trapping mechanisms that bind or neutralize the CAMPs by direct secretion of proteins, or the release of CAMPs binding molecules from the host cell surface; membrane efflux pumps; and production of peptidases.

## Interactions and regulation (reference wiring, genes placed by orthology)
Key: -> activation, -| inhibition, => induced expression, =| repressed expression, --- binding, -+- dissociation, ..> indirect effect, -/- lost interaction, ... state change.
PR017_10920 [acrA]/PR017_19125 [acrA]/PR017_26200 [acrA] --- PR017_10925 [acrB]/PR017_19120 [acrB]/PR017_26205 [acrB]
lpxA -> KDO2-lipid A

## Genes
PR017_06030: phosphoethanolamine--lipid
PR017_27190: phosphoethanolamine--lipid
PR017_05335: N-acetylmuramoyl-L-alanine amidase [K01448; EC 3.5.1.28]
PR017_01135: DegQ family serine endoprotease [K04771; EC 3.4.21.107]
PR017_03690: Do family serine endopeptidase [K04771; EC 3.4.21.107]
PR017_08955: Do family serine endopeptidase [K04771; EC 3.4.21.107]
PR017_10920: efflux RND transporter periplasmic adaptor subunit [K03585]
PR017_19125: efflux RND transporter periplasmic adaptor subunit [K03585]
PR017_26200: efflux RND transporter periplasmic adaptor subunit [K03585]
PR017_10925: efflux RND transporter permease subunit [K18138]
PR017_19120: efflux RND transporter permease subunit [K18138]
PR017_26205: efflux RND transporter permease subunit [K18138]
lpxA (PR017_06210): acyl-ACP--UDP-N-acetylglucosamine O-acyltransferase [K00677; EC 2.3.1.129]
mprF (PR017_11710): bifunctional lysylphosphatidylglycerol flippase/synthetase MprF [K14205; EC 2.3.2.3]
